GMP biosynthesis via salvage pathway in Nitratireductor arenosus

Class: Purine metabolism. Proteins placed by automatic annotation (unreviewed entries).

Sub-pathway: GMP from guanine
Step 1 of 1: hypoxanthine phosphoribosyltransferase (EC 2.4.2.8); xanthine phosphoribosyltransferase (EC 2.4.2.22). Genes: gpt (GN330_09825, A0A844QE21)
  IMP + diphosphate = hypoxanthine + 5-phospho-alpha-D-ribose 1-diphosphate [RHEA:17973]
  GMP + diphosphate = guanine + 5-phospho-alpha-D-ribose 1-diphosphate [RHEA:25424]
  XMP + diphosphate = xanthine + 5-phospho-alpha-D-ribose 1-diphosphate [RHEA:10800]
